# Phytohormone action > jasmonic acid > biosynthesis > allene oxidase cyclase (AOC)

Organism: Oryza sativa ssp. japonica
Source: MapMan bin assignment (PLAZA 5.0)

Genes assigned to this bin (1):
- LOC4333201 (allene oxide cyclase, chloroplastic-like)

Identifier: 11.7.1.4
Parent bin: Phytohormone action > jasmonic acid > biosynthesis
